FAD biosynthesis in Marinobacter maroccanus

Class: Cofactor biosynthesis. Proteins placed by automatic annotation (unreviewed entries).

Sub-pathway: FAD from FMN
Step 1 of 1: FAD synthase (EC 2.7.7.2); riboflavin kinase (EC 2.7.1.26). Genes: KEHDKFFH_17780 (A0A2S5Z5Z3)
  FMN + ATP + H(+) = FAD + diphosphate [RHEA:17237]
  riboflavin + ATP = FMN + ADP + H(+) [RHEA:14357]
